Organism: Zea mays Tzi8
Source: MaizeGDB_E2P2_Tzi8 E2P2 pathway table (computationally predicted pathway/genome database)

Steps:
1. S-adenosyl-L-methionine + chloride => S-adenosyl-L-homocysteine + methyl chloride (EC 2.1.1.165)
   no enzyme is linked to this step in the database
2. S-adenosyl-L-methionine + iodide => S-adenosyl-L-homocysteine + methyl iodide (EC 2.1.1.165)
   enzyme: methyl halide transferase, encoded by Zm00042ab393940
3. S-adenosyl-L-methionine + bromide => S-adenosyl-L-homocysteine + methyl bromide (EC 2.1.1.165)
   no enzyme is linked to this step in the database
   follows step 1

Genes (1): Zm00042ab393940

The pathway described above is: methylhalides biosynthesis (plants)

Identifier: PWY-6730
Synonyms: biogenesis of methylhalides (plants)
Pathway class: Other Biosynthesis
Evidence in the reference record: computational

Summary (from the reference record of this pathway):
In recent years the destruction of the ozone layer due to the action of halogen radicals and its negative effects on earth has occupied scientific and popular imagination. Methyl halides from biogenic emissions are the main transporters of halogen radicals from the atmosphere to stratosphere. Of the halides, methyl chloride is the most abundant and is released from specific fungi and plants and by the burning of biomass. methyl bromide, which was extensively used as a soil fumigant and is known to strongly deplete stratospheric ozone, has been prohibited in recent times, but is produced by some marine organisms. methyl iodide has lesser half life that methyl chloride and methyl bromide but is known to affect the formation of marine aerosol formation and cloud condensation nuclei [PMID 10508052]. The anthropogenic, marine and terrestrial biogenic sources of halides are known [PMID 11791711, 10508052], but the mechanisms of biosynthesis are poorly understood. The enzymes involved are halide ion methyltransferase (HMT) and halide/thiol methyltransferase (HTMT). Several flowering plant families are involved in the formation of methyl halides [PMID 2371563, 7721844].
